Phytohormone action > salicylic acid > transport > salicylic acid transporter (EDS5)
Aegilops tauschii, MapMan bin assignment (PLAZA 5.0)

Identifier: 11.8.4.1
Parent bin: Phytohormone action > salicylic acid > transport

Genes assigned to this bin (1):
- AET6Gv20167200
